Pathway: Acarbose and validamycin biosynthesis - Corynebacterium deserti
KEGG pathway cdx00525
Organism: Corynebacterium deserti (Prokaryotes > Bacteria > Actinomycetota > Corynebacterium)
Derived from the reference map by orthology, which does not show that the pathway is active here.
Class: Metabolism > Biosynthesis of other secondary metabolites

Reactions
- D-Glucose 1-phosphate => dTDP-glucose. dTTP + D-Glucose 1-phosphate <=> Diphosphate + dTDP-glucose (R02328, EC 2.7.7.24). Catalysed by glucose-1-phosphate thymidylyltransferase: rmlA (CDES_01820).
- dTDP-glucose => dTDP-4-oxo-6-deoxy-D-glucose. dTDP-glucose <=> dTDP-4-oxo-6-deoxy-D-glucose + H2O (R06513, EC 4.2.1.46). Catalysed by dTDP-glucose 4,6-dehydratase: rmlB (CDES_01830).
